Purine biosynthesis in Methanofollis aquaemaris N2F9704

Genome GCF_017357525.1 (Euryarchaeota); 15 of 20 orthologous groups present.

- PurF, Glutamine phosphoribosylpyrophosphate amidotransferase (COG0034; EC 2.4.2.14): RJ40_RS08880 (WP_265580500.1, 470 aa)
- PurD, Phosphoribosylamine-glycine ligase (COG0151; EC 6.3.4.13): RJ40_RS12910 (WP_265581272.1, 431 aa)
- PurN, Folate-dependent phosphoribosylglycinamide formyltransferase (COG0299; EC 2.1.2.2): RJ40_RS04225 (WP_265582111.1, 203 aa)
- PurL1, Phosphoribosylformylglycinamidine (FGAM) synthase, synthetase domain (COG0046; EC 6.3.5.3): RJ40_RS08200 (WP_265580370.1, 690 aa)
- PurL2, Phosphoribosylformylglycinamidine (FGAM) synthase, glutamine amidotransferase domain (COG0047; EC 6.3.5.3): RJ40_RS09525 (WP_265580623.1, 233 aa)
- PurS, Phosphoribosylformylglycinamidine (FGAM) synthase, PurS subunit (COG1828; EC 6.3.5.3): RJ40_RS09530 (WP_265580624.1, 81 aa)
- PurM, Phosphoribosylaminoimidazole (AIR) synthetase (COG0150; EC 6.3.3.1): RJ40_RS08875 (WP_265580499.1, 331 aa)
- PurE, Phosphoribosylcarboxyaminoimidazole (NCAIR) mutase (COG0041; EC 5.4.99.18): RJ40_RS07650 (WP_265580264.1, 129 aa)
- PurC, Phosphoribosylaminoimidazole-succinocarboxamide (SAICAR) synthase (COG0152; EC 6.3.2.6): RJ40_RS09535 (WP_265580625.1, 236 aa)
- PurB, Adenylosuccinate lyase (COG0015; EC 4.3.2.2): RJ40_RS11450 (WP_265580981.1, 446 aa)
- PurH, Phosphoribosylaminoimidazolecarboxamide formyltransferase (AICAR transformylase) (COG0138; EC 2.1.2.3): RJ40_RS12805 (WP_265581252.1, 494 aa)
- PurA, Adenylosuccinate synthase (COG0104; EC 6.3.4.4): RJ40_RS08050 (WP_265580341.1, 336 aa)
- GuaB, IMP dehydrogenase/GMP reductase (COG0516; EC 1.1.1.205): RJ40_RS10590 (WP_265580818.1, 488 aa)
- GuaA1, GMP synthase, glutamine amidotransferase domain (COG0518; EC 6.3.5.2): RJ40_RS11105 (WP_265580917.1, 184 aa)
- GuaA2, GMP synthase, PP-ATPase domain/subunit (COG0519; EC 6.3.5.2): RJ40_RS03390 (WP_265581950.1, 305 aa)
Not found in this genome: PurT (COG0027), PurU (COG0788), PurK (COG0026), PurP (COG1759), PurO (COG3363)
